Organism: Oryza sativa ssp. indica
Source: MapMan bin assignment (PLAZA 5.0)

Chalcone isomerase (3):
OsR498G0307284200.01, OsR498G1119323800.01, OsR498G1220843100.01

MapMan bin: Secondary metabolism > phenolics > flavonoid biosynthesis > flavanones
Identifier: 9.2.2.3
Parent bin: Secondary metabolism > phenolics > flavonoid biosynthesis
Child terms with annotated genes: Secondary metabolism > phenolics > flavonoid biosynthesis > flavanones > chalcone isomerase (3)
